Putrescine degradation in Perca flavescens

Class: Amine and polyamine degradation. Proteins placed by automatic annotation (unreviewed entries).

Sub-pathway: N-acetylputrescine from putrescine
Step 1 of 1: diamine N-acetyltransferase (EC 2.3.1.57). Genes: EPR50_G00227320 (A0A484C193)
  an alkane-alpha,omega-diamine + acetyl-CoA = an N-acetylalkane-alpha,omega-diamine + CoA + H(+) [RHEA:11116]
  spermidine + acetyl-CoA = N(1)-acetylspermidine + CoA + H(+) [RHEA:28150]
  spermine + acetyl-CoA = N(1)-acetylspermine + CoA + H(+) [RHEA:33099]
Step 1 of 1: diamine N-acetyltransferase (EC 2.3.1.57). Genes: EPR50_G00137340 (A0A484CSG2)
  an alkane-alpha,omega-diamine + acetyl-CoA = an N-acetylalkane-alpha,omega-diamine + CoA + H(+) [RHEA:11116]
  spermine + acetyl-CoA = N(1)-acetylspermine + CoA + H(+) [RHEA:33099]
  spermidine + acetyl-CoA = N(1)-acetylspermidine + CoA + H(+) [RHEA:28150]
